Organism: Mus musculus (translated from human by orthology)
Evidence: text mining, prediction, high-throughput screens or automatic expansion of pathway diagrams; not curated as such by hand

Text-mined or predicted regulation:
Transcription factors without a cited paper, each regulates transcription of [this gene product]: Ctcf [ENCODE-distal, PAZAR, DoRothEA confidence D]; Ebf1, Mef2a, Mef2c, Nfkb1, Rad21, Smc3, Spi1, Tcf12, Yy1, Znf143 [ENCODE-distal]; Egr1, Epas1, Foxa1, Foxp1, Gata3, Stat1 [PAZAR, DoRothEA confidence D]; Esr1, Gata2 [ENCODE-proximal, PAZAR, DoRothEA confidence D]; Jun, Jund, Nr3c1 [ENCODE-proximal]; Mbd3, Sox9 [ReMap, DoRothEA confidence D]; Tfap2c [ARACNe-GTEx, PAZAR, DoRothEA confidence D]; Tp53 [PAZAR, ReMap, DoRothEA confidence B]

Target: Krt80
Identifier: Q0VBK2
Protein name: Keratin, type II cytoskeletal 80